Chromatin organisation > chromatin structure > DNA wrapping > histone (H2A)
Marchantia polymorpha, MapMan bin assignment (MapMan store resource 538)

Identifier: 12.1.1.1
Parent bin: Chromatin organisation > chromatin structure > DNA wrapping

Genes assigned to this bin (7):
mapoly0007s0080, mapoly0007s0226, mapoly0028s0075, mapoly0036s0142, mapoly0046s0057, mapoly0090s0046, mapoly0134s0002
